L-valine biosynthesis in Aliirhizobium smilacinae

Class: Amino-acid biosynthesis. Proteins placed by automatic annotation (unreviewed entries).

Sub-pathway: L-valine from pyruvate
Step 1 of 4: acetolactate synthase (EC 2.2.1.6). Genes: ilvN (FHP24_19200, A0A5C4XFC3), FHP24_19205 (A0A5C4XFF4)
  2 pyruvate + H(+) = (2S)-2-acetolactate + CO2 [RHEA:25249]
Step 2 of 4: ketol-acid reductoisomerase (NADP(+)) (EC 1.1.1.86); ketol-acid reductoisomerase [NAD(P)(+)] (EC 1.1.1.383). Genes: ilvC (FHP24_00300, A0A5C4XN76)
  (2R)-2,3-dihydroxy-3-methylbutanoate + NADP(+) = (2S)-2-acetolactate + NADPH + H(+) [RHEA:22068]
  (2R,3R)-2,3-dihydroxy-3-methylpentanoate + NADP(+) = (S)-2-ethyl-2-hydroxy-3-oxobutanoate + NADPH + H(+) [RHEA:13493]
Step 3 of 4: dihydroxy-acid dehydratase (EC 4.2.1.9). Genes: ilvD (FHP24_02010, A0A5C4XPC7)
  (2R,3R)-2,3-dihydroxy-3-methylpentanoate = (S)-3-methyl-2-oxopentanoate + H2O [RHEA:27694]
  (2R)-2,3-dihydroxy-3-methylbutanoate = 3-methyl-2-oxobutanoate + H2O [RHEA:24809]
